# Protein translocation > peroxisome > importomer translocation system > cargo-receptor system > component Pex5

Organism: Helianthus annuus
Source: MapMan bin assignment (PLAZA 5.0)

Genes assigned to this bin (1):
- HanXRQChr05g0160701

Identifier: 23.4.1.1.1
Parent bin: Protein translocation > peroxisome > importomer translocation system > cargo-receptor system
